LPS lipid A biosynthesis in Nonlabens spongiae

Class: Bacterial outer membrane biogenesis. Proteins placed by automatic annotation (unreviewed entries).

Member: UDP-3-O-(3-hydroxymyristoyl)glucosamine N-acyltransferase (EC 2.3.1.191). Genes: lpxD (BST97_06035, A0A1W6MIZ6)
  a UDP-3-O-[(3R)-3-hydroxyacyl]-alpha-D-glucosamine + a (3R)-hydroxyacyl-[ACP] = a UDP-2-N,3-O-bis[(3R)-3-hydroxyacyl]-alpha-D-glucosamine + holo-[ACP] + H(+) [RHEA:53836]
